Tetrahydrofolate interconversion in Gordonia polyisoprenivorans VH2

Class: One-carbon metabolism. Proteins placed by automatic annotation (unreviewed entries).

Member: glycine hydroxymethyltransferase (EC 2.1.2.1). Genes: glyA (GPOL_c15480, H6MSM0), glyA (GPOL_c18010, H6MW35)
  (6R)-5,10-methylene-5,6,7,8-tetrahydrofolate + glycine + H2O = (6S)-5,6,7,8-tetrahydrofolate + L-serine [RHEA:15481]
Member: methylenetetrahydrofolate reductase (NADH) (EC 1.5.1.54); methylenetetrahydrofolate reductase [NAD(P)H] (EC 1.5.1.20). Genes: metF (GPOL_c27900, H6MSP2)
  (6S)-5-methyl-5,6,7,8-tetrahydrofolate + NAD(+) = (6R)-5,10-methylene-5,6,7,8-tetrahydrofolate + NADH + H(+) [RHEA:19821]
Member: methylenetetrahydrofolate dehydrogenase (NADP(+)) (EC 1.5.1.5); methenyltetrahydrofolate cyclohydrolase (EC 3.5.4.9). Genes: folD (GPOL_c28720, H6MTL6), folD (GPOL_c16380, H6MU91)
  (6R)-5,10-methylene-5,6,7,8-tetrahydrofolate + NADP(+) = (6R)-5,10-methenyltetrahydrofolate + NADPH [RHEA:22812]
  (6R)-5,10-methenyltetrahydrofolate + H2O = (6R)-10-formyltetrahydrofolate + H(+) [RHEA:23700]
